Selenocysteinyl-tRNA(Sec) biosynthesis in Planktothrix paucivesiculata PCC 9631

Class: Aminoacyl-tRNA biosynthesis. Proteins placed by automatic annotation (unreviewed entries).

Sub-pathway: L-seryl-tRNA(Sec) from L-serine and tRNA(Sec)
Step 1 of 1: serine--tRNA ligase (EC 6.1.1.11). Genes: serS (PL9631_110082, A0A7Z9BM07)
  tRNA(Ser) + L-serine + ATP = L-seryl-tRNA(Ser) + AMP + diphosphate + H(+) [RHEA:12292]
  tRNA(Sec) + L-serine + ATP = L-seryl-tRNA(Sec) + AMP + diphosphate + H(+) [RHEA:42580]
